Tricarboxylic acid cycle in Ovis aries

Class: Carbohydrate metabolism. Proteins placed by automatic annotation (unreviewed entries).

Sub-pathway: (S)-malate from fumarate
Step 1 of 1: fumarate hydratase (EC 4.2.1.2). Genes: FH (C5IWV1)
  (S)-malate = fumarate + H2O [RHEA:12460]
